Organism: Chromobacterium violaceum ATCC 12472, genome GCF_000007705.1 (Betaproteobacteria); 12 of 21 orthologous groups of one pathway present.

- SUI1, Translation initiation factor 1 (eIF-1/SUI1) (COG0023): CV_RS18360 (WP_011137258.1, 118 aa)
- TufA, Translation elongation factor EF-Tu, a GTPase (COG0050): CV_RS20740 (WP_011137735.1, 396 aa)
- Pth, Peptidyl-tRNA hydrolase (COG0193; EC 3.1.1.29): CV_RS20045 (WP_011137603.1, 193 aa)
- PrfA, Protein chain release factor RF1 (COG0216): CV_RS00345 (WP_011133635.1, 358 aa)
- Efp, Translation elongation factor P (EF-P)/translation initiation factor 5A (eIF-5A) (COG0231): CV_RS06735 (WP_011134931.1, 187 aa)
- Tsf, Translation elongation factor EF-Ts (COG0264): CV_RS10760 (WP_011135745.1, 288 aa)
- InfC, Translation initiation factor IF-3 (COG0290): CV_RS06575 (WP_076227713.1, 172 aa)
- InfA, Translation initiation factor IF-1 (COG0361): CV_RS09260 (WP_011135450.1, 88 aa), CV_RS20625 (WP_011137712.1, 72 aa)
- FusA, Translation elongation factor EF-G, a GTPase (COG0480): CV_RS20745 (WP_011137736.1, 698 aa)
- InfB, Translation initiation factor IF-2, a GTPase (COG0532): CV_RS07140 (WP_011135014.1, 964 aa)
- PrfB, Protein chain release factor PrfB (COG1186): CV_RS05200 (WP_099973773.1, 368 aa), CV_RS13490 (WP_011136299.1, 135 aa)
- PrfC, Peptide chain release factor RF-3 (COG4108): CV_RS11665 (WP_011135933.1, 536 aa)
Not found in this genome: SUI2 (COG1093), GCD2 (COG1184), eRF1 (COG1503), GCD7 (COG1601), TIF6 (COG1976), EFB1 (COG2092), SelB (COG3276), TEF1 (COG5256), GCD11 (COG5257)

Pathway or system: Translation factors.
